L-leucine biosynthesis in Blastomonas natatoria

Class: Amino-acid biosynthesis. Proteins placed by automatic annotation (unreviewed entries).

Sub-pathway: L-leucine from 3-methyl-2-oxobutanoate
Step 1 of 4: 2-isopropylmalate synthase (EC 2.3.3.13). Genes: leuA (C7451_10866, A0A2V3V2E7)
  3-methyl-2-oxobutanoate + acetyl-CoA + H2O = (2S)-2-isopropylmalate + CoA + H(+) [RHEA:21524]
Step 2 of 4: 3-isopropylmalate dehydratase (EC 4.2.1.33). Genes: leuD (C7451_1059, A0A2V3V688), leuD (C7451_101341, A0A2V3VBU8), leuC (C7451_101338, A0A2V3VBZ1)
  (2R,3S)-3-isopropylmalate = (2S)-2-isopropylmalate [RHEA:32287]
Step 3 of 4: 3-isopropylmalate dehydrogenase (EC 1.1.1.85). Genes: leuB (C7451_102284, A0A2V3V9X5)
  (2R,3S)-3-isopropylmalate + NAD(+) = 4-methyl-2-oxopentanoate + CO2 + NADH [RHEA:32271]
Step 4 of 4: branched-chain-amino-acid transaminase (EC 2.6.1.42). Genes: C7451_112122 (A0A2V3UTM2)
  L-isoleucine + 2-oxoglutarate = (S)-3-methyl-2-oxopentanoate + L-glutamate [RHEA:24801]
  L-valine + 2-oxoglutarate = 3-methyl-2-oxobutanoate + L-glutamate [RHEA:24813]
  L-leucine + 2-oxoglutarate = 4-methyl-2-oxopentanoate + L-glutamate [RHEA:18321]
